A KEGG organism pathway
Organism: Rothia amarae (Prokaryotes > Bacteria > Actinomycetota > Rothia)
Derived from the reference map by orthology, which does not show that the pathway is active here.
Only part of this genome's gene assignments is listed here.

Genes:
rnc (IDM48_05200): ribonuclease III [K03685; EC 3.1.26.3]
orn (IDM48_05420): oligoribonuclease [K13288; EC 3.1.-.-]

This pathway is Ribosome biogenesis in eukaryotes - Rothia amarae.
KEGG pathway rama03008
Class: Genetic Information Processing > Translation

Ribosomes are the cellular factories responsible for making proteins. In eukaryotes, ribosome biogenesis involves the production and correct assembly of four rRNAs and about 80 ribosomal proteins. It requires hundreds of factors not present in the mature particle. In the absence of these proteins, ribosome biogenesis is stalled and cell growth is terminated even under optimal growth conditions. The primary pre-rRNA transcript is assembled into the 90S pre-ribosome, which contains both 40S and 60S assembly factors. Within this complex, the pre-rRNA is cleaved. pre-60S ribosomes are subjected to several sequential processing steps in the nucleoplasm involving numerous assembly intermediates before it is exported to the cytoplasm and matured into the 60S ribosomal subunit. The pre-40S ribosome is matured to the small ribosomal subunit in the cytoplasm by cleavage.
